Organism: Histidinibacterium lentulum. Proteins placed by automatic annotation (unreviewed entries).

Sub-pathway: CoA from (R)-pantothenate
Step 1 of 5: pantothenate kinase (EC 2.7.1.33). Genes: coaX (EAT49_16275, A0A3N2QTG6)
  (R)-pantothenate + ATP = (R)-4'-phosphopantothenate + ADP + H(+) [RHEA:16373]
Step 3 of 5: phosphopantothenoylcysteine decarboxylase (EC 4.1.1.36); phosphopantothenate--cysteine ligase (CTP) (EC 6.3.2.5). Genes: coaBC (EAT49_18245, A0A3N2QRA9)
  N-[(R)-4-phosphopantothenoyl]-L-cysteine + H(+) = (R)-4'-phosphopantetheine + CO2 [RHEA:16793]
  (R)-4'-phosphopantothenate + L-cysteine + CTP = N-[(R)-4-phosphopantothenoyl]-L-cysteine + CMP + diphosphate + H(+) [RHEA:19397]
Step 4 of 5: pantetheine-phosphate adenylyltransferase (EC 2.7.7.3). Genes: coaD (EAT49_01680, A0A3N2R9M8)
  (R)-4'-phosphopantetheine + ATP + H(+) = 3'-dephospho-CoA + diphosphate [RHEA:19801]
Step 5 of 5: dephospho-CoA kinase (EC 2.7.1.24). Genes: coaE (EAT49_07700, A0A3N2R701)
  3'-dephospho-CoA + ATP = ADP + CoA + H(+) [RHEA:18245]

Pathway: coenzyme A biosynthesis (cofactor biosynthesis) in Histidinibacterium lentulum.
